5-methoxycarbonylmethyl-2-thiouridine-tRNA biosynthesis in Glossina pallidipes

Class: tRNA modification. Proteins placed by automatic annotation (unreviewed entries).

Member: tRNA carboxymethyluridine synthase (EC 2.3.1.311). Genes: GPAI010748 (A0A1A9ZCS7)
  uridine(34) in tRNA + acetyl-CoA + S-adenosyl-L-methionine + H2O = 5-(carboxymethyl)uridine(34) in tRNA + 5'-deoxyadenosine + L-methionine + CoA + 2 H(+) [RHEA:61020]
Other members. Genes: GPAI000261 (A0A1A9Z0H3), GPAI016932 (A0A1A9ZJN4), GPAI019525 (A0A1A9ZMS7), GPAI028553 (A0A1A9ZY04), GPAI036745 (A0A1B0A7I6), GPAI038196 (A0A1B0A943), GPAI038731 (A0A1B0A9Q6), GPAI045112 (A0A1B0AGN1)
